# Phytohormone action > cytokinin > perception and signal transduction > receptor protein (AHK)

Organism: Carpinus fangiana
Source: MapMan bin assignment (PLAZA 5.0)

Genes assigned to this bin (3):
- Cfa009375
- Cfa015059
- Cfa014243

Identifier: 11.4.2.1
Parent bin: Phytohormone action > cytokinin > perception and signal transduction
